One subsystem of EMBL GEMs Bacillus selenitireducens MLS10, a genome-scale metabolic model of Bacillus selenitireducens MLS10: 3 reactions and 3 genes.
The model file names no subsystems; reactions are grouped by the subsystem or pathway that their identifiers have in BiGG, VMH, KEGG or MetaCyc, so a group may be only a fragment of its pathway.

- ATP + (R)-Glycerate => 3-Phospho-D-glycerate + ADP + H+ in the cytosol. Glycerate kinase (EC 2.7.1.31), encoded by WP_013173709.1.
- Glyoxylate + H+ + NADH => Glycolate + NAD+ in the cytosol. Glycolate dehydrogenase (NAD) (EC 1.1.1.79), encoded by WP_013172110.1 or WP_013173772.1.
- Glyoxylate + H+ + NADPH => Glycolate + NADP+ in the cytosol. Glycolate dehydrogenase (NADP) (EC 1.1.1.79), encoded by WP_013172110.1 or WP_013173772.1.

Genes: WP_013173709.1, WP_013172110.1, WP_013173772.1

Subsystem: Glyoxylate Metabolism